MapMan bin: Lipid metabolism > lipid A biosynthesis > UDP-3-O-(3-hydroxymyristoyl)glucosamine N-acyltransferase (LpxD)
Species: Petunia axillaris
Database: MapMan bin assignment (PLAZA 5.0)
Identifier: 5.6.3
Parent bin: Lipid metabolism > lipid A biosynthesis

Genes assigned to this bin (1):
- Peaxi162Scf00781g00047
